Pathway: ABC transporters - Pectobacterium cacticida
KEGG pathway pcac02010
Organism: Pectobacterium cacticida (Prokaryotes > Bacteria > Enterobacteria > Pectobacterium)
Projected from a reference pathway through KEGG orthologs, so not all of it need apply to this organism.
Class: Environmental Information Processing > Membrane transport

[Interactions and regulation (reference wiring, genes placed by orthology)]
* Sulfate/Thiosulfate is linked to the complex of OI450_13410 [cysA] + cysW + cysT (relation type not given).
* Orthophosphate is linked to the complex of pstB + pstA + pstC/OI450_06990 [pstC] + pstS/OI450_04410 [pstS] (relation type not given).
* Nitrate/Nitrite/Cyanate is linked to the complex of OI450_11680 [nrtC] + ntrB + OI450_11690 [nrtA] (relation type not given).
* L-Lysine/L-Arginine/L-Ornithine is linked to the complex of OI450_11935 [hisQ] + OI450_11930 [hisM] + hisP (relation type not given).
* L-Glutamine is linked to the complex of glnQ + glnP + glnH (relation type not given).
* L-Histidine is linked to the complex of hisP + OI450_11935 [hisQ] + OI450_11930 [hisM] + OI450_11940 [hisJ] (relation type not given).
* Taurine is linked to the complex of tauB + OI450_00860 [tauC] + tauA (relation type not given).
* Alkanesulfonate is linked to the complex of ssuB group (ssuB, OI450_17710 [ssuB], OI450_00145 [ssuB], OI450_11160 [ssuB]) + ssuC/OI450_17705 [ssuC]/OI450_11155 [ssuC] + OI450_17685 [ssuA] group (OI450_17685 [ssuA], OI450_00125 [ssuA], OI450_00870 [ssuA], OI450_11150 [ssuA]) (relation type not given).
* L-Arginine is linked to the complex of artP + artQ + artM + artJ (relation type not given).
* L-Glutamate/L-Aspartate is linked to the complex of OI450_12655 [gltL] + OI450_12645 [gltJ] + gltK + OI450_12640 [gltI] (relation type not given).
* Octopine/Nopaline is linked to the complex of OI450_16895 [occP] + OI450_16885 [occQ] + OI450_16890 [occM] + OI450_16900 [occT] (relation type not given).
* Spermidine/Putrescine is linked to the complex of potA + potB + potC + potD (relation type not given).
* Thiamine is linked to the complex of thiQ + thiP + thiB (relation type not given).
* Fe3+ is linked to the complex of fbpC group (fbpC, OI450_12455 [afuC], OI450_13555 [afuC], OI450_06825 [afuC]) + OI450_11380 [afuB] group (OI450_11380 [afuB], OI450_12465 [afuB], OI450_13560 [afuB], OI450_06820 [afuB]) + OI450_06830 [afuA]/OI450_11375 [afuA]/OI450_12460 [afuA] (relation type not given).
* Molybdate is linked to the complex of modF + modC + modB + modA (relation type not given).
* L-Cystine is linked to the complex of OI450_01010 [tcyB] + OI450_01015 [tcyA] (relation type not given).
* L-Amino acid is linked to the complex of OI450_00990 [aapP] + OI450_00995 [aapM] + OI450_01000 [aapQ] + OI450_01005 [aapJ] (relation type not given).
* Lipoprotein is linked to the complex of lolD + lolC/lolE (relation type not given).
* Putrescine is linked to the complex of potI + potG + potF + potH (relation type not given).
* S-Methyl-L-cysteine is linked to the complex of OI450_02065 [yxeO] + OI450_02060 [yxeN] + OI450_02055 [yxeM] (relation type not given).
* Lipopolysaccharide is linked to the complex of lptB + lptG + lptF (relation type not given).
* Maltose/Maltodextrin is linked to ugpC (relation type not given).
* Betaine/Choline/L-Proline is linked to the complex of proV + proW + proX (relation type not given).
* Galactose oligosaccharide/Cyclomaltodextrin/Maltodextrin is linked to the complex of ugpC + OI450_05430 [ganQ] + OI450_05435 [ganP] + OI450_05440 [cycB] (relation type not given).
* L-Valine/L-Leucine/L-Isoleucine is linked to the complex of OI450_12500 [livF] + livG/OI450_12505 [livG] + OI450_00525 [livM]/OI450_12510 [livM] + livH/OI450_12515 [livH] + OI450_00515 [livK]/OI450_01970 [livK]/OI450_12520 [livK] (relation type not given).
* Mannitol/D-Sorbitol is linked to ugpC (relation type not given).
* D-Methionine is linked to the complex of metN/OI450_08980 [metN] + OI450_08985 [metI]/OI450_13675 [metI] + OI450_07280 [metQ]/OI450_08995 [metQ]/OI450_13680 [metQ] (relation type not given).
* Urea is linked to the complex of urtE/OI450_01960 [urtE] + urtD/OI450_01955 [urtD] + urtC/OI450_01950 [urtC] + urtB/OI450_01945 [urtB] + urtA (relation type not given).
* Pectate/D-Galacturonate is linked to the complex of OI450_10070 [togA] + OI450_10065 [togN] + OI450_10060 [togM] + OI450_08785 [togB]/OI450_10075 [togB] (relation type not given).
* Oligopeptide is linked to the complex of oppF + OI450_09715 [oppD] + oppC + oppB + oppA/OI450_08760 [oppA] (relation type not given).
* Dipeptide/Heme/5-Aminolevulinate is linked to the complex of OI450_00290 [dppF] + dppD + dppC + dppB + OI450_00270 [dppA] (relation type not given).
* alpha,alpha-Trehalose/Maltose is linked to ugpC (relation type not given).
* Glutathione is linked to the complex of OI450_17200 [gsiA]/OI450_06590 [gsiA] + gsiD/OI450_17185 [gsiD] + gsiC/OI450_17190 [gsiC] + gsiB/OI450_17195 [gsiB] (relation type not given).
* Fe(III)dicitrate is linked to the complex of OI450_18015 [fecB] + fecC + fecE + fecD (relation type not given).
* Phospholipid is linked to the complex of mlaF + mlaE + mlaC + mlaD + mlaB (relation type not given).
* Vitamin B12 is linked to the complex of btuD + btuC + btuF (relation type not given).
* Fe(III)hydroxamate is linked to the complex of fhuD + fhuB + fhuC (relation type not given).
* Zinc cation is linked to the complex of znuC + znuB + znuA (relation type not given).
* Fe2+/Manganese is linked to the complex of OI450_10010 [sitB] + OI450_10020 [sitD] + OI450_10015 [sitC] + OI450_10005 [sitA] (relation type not given).
* AI-2/D-Ribose/D-Xylose is linked to the complex of rbsA + rbsC + rbsB (relation type not given).
* sn-Glycerol 3-phosphate is linked to the complex of OI450_17610 [ugpC]/OI450_03545 [ugpC] + ugpE/OI450_03535 [ugpE] + ugpA/OI450_03530 [ugpA] + ugpB/OI450_03550 [ugpB] (relation type not given).

[Genes]
* OI450_13425: sulfate ABC transporter substrate-binding protein [K23163]
* cysT (OI450_13420): sulfate ABC transporter permease subunit CysT [K02046]
* cysW (OI450_13415): sulfate ABC transporter permease subunit CysW [K02047]
* OI450_13410: sulfate ABC transporter ATP-binding protein [K02045; EC 7.3.2.3]
* OI450_11690: ABC transporter substrate-binding protein [K15576]
* ntrB (OI450_11685): nitrate ABC transporter permease [K15577]
* OI450_11680: ABC transporter ATP-binding protein [K15578; EC 7.3.2.4]
* tauA (OI450_00850): taurine ABC transporter substrate-binding protein [K15551]
* OI450_00860: ABC transporter permease subunit [K15552]
* tauB (OI450_00855): taurine ABC transporter ATP-binding subunit [K10831; EC 7.6.2.7]
* OI450_17685: ABC transporter substrate-binding protein [K15553]
* OI450_00125: sulfonate ABC transporter substrate-binding protein [K15553]
* OI450_00870: sulfonate ABC transporter substrate-binding protein [K15553]
* OI450_11150: ABC transporter substrate-binding protein [K15553]
* OI450_17705: ABC transporter permease [K15554]
* ssuC (OI450_00115): aliphatic sulfonate ABC transporter permease SsuC [K15554]
* OI450_11155: ABC transporter permease [K15554]
* OI450_17710: ABC transporter ATP-binding protein [K15555; EC 7.6.2.14]
* ssuB (OI450_00110): aliphatic sulfonates ABC transporter ATP-binding protein [K15555; EC 7.6.2.14]
* OI450_00145: ABC transporter ATP-binding protein [K15555; EC 7.6.2.14]
* OI450_11160: ABC transporter ATP-binding protein [K15555; EC 7.6.2.14]
* modA (OI450_12180): molybdate ABC transporter substrate-binding protein [K02020]
* modB (OI450_12175): molybdate ABC transporter permease subunit [K02018]
* modC (OI450_12170): molybdenum ABC transporter ATP-binding protein ModC [K02017; EC 7.3.2.5]
* modF (OI450_12195): molybdate ABC transporter ATP-binding protein ModF [K05776]
* OI450_06830: ABC transporter substrate-binding protein [K02012]
* OI450_11375: ABC transporter substrate-binding protein [K02012]
* OI450_12460: ABC transporter substrate-binding protein [K02012]
* OI450_11380: iron ABC transporter permease [K02011]
* OI450_12465: iron ABC transporter permease [K02011]
* OI450_13560: iron ABC transporter permease [K02011]
* OI450_06820: ABC transporter permease subunit [K02011]
* fbpC (OI450_11385): ferric ABC transporter ATP-binding protein [K02010; EC 7.2.2.7]
* OI450_12455: ABC transporter ATP-binding protein [K02010; EC 7.2.2.7]
* OI450_13555: ABC transporter ATP-binding protein [K02010; EC 7.2.2.7]
* OI450_06825: ABC transporter ATP-binding protein [K02010; EC 7.2.2.7]
* thiB (OI450_15130): thiamine ABC transporter substrate binding subunit [K02064]
* thiP (OI450_15135): thiamine/thiamine pyrophosphate ABC transporter permease ThiP [K02063]
* thiQ (OI450_15140): thiamine ABC transporter ATP-binding protein ThiQ [K02062; EC 7.6.2.15]
* potD (OI450_10295): spermidine/putrescine ABC transporter substrate-binding protein PotD [K11069]
* potC (OI450_10290): spermidine/putrescine ABC transporter permease PotC [K11070]
* potB (OI450_10285): spermidine/putrescine ABC transporter permease PotB [K11071]
* potA (OI450_10280): spermidine/putrescine ABC transporter ATP-binding protein PotA [K11072; EC 7.6.2.11]
* potF (OI450_07320): spermidine/putrescine ABC transporter substrate-binding protein PotF [K11073]
* potI (OI450_07335): putrescine ABC transporter permease PotI [K11074]
* potH (OI450_07330): putrescine ABC transporter permease PotH [K11075]
* potG (OI450_07325): putrescine ABC transporter ATP-binding subunit PotG [K11076; EC 7.6.2.16]
* proX (OI450_00780): glycine betaine/L-proline ABC transporter substrate-binding protein ProX [K02002]
* proW (OI450_00785): glycine betaine/L-proline ABC transporter permease ProW [K02001]
* proV (OI450_00790): glycine betaine/L-proline ABC transporter ATP-binding protein ProV [K02000; EC 7.6.2.9]
* ugpC (OI450_05445): sn-glycerol-3-phosphate ABC transporter ATP-binding protein UgpC [K10111; EC 7.5.2.-]
* OI450_05440: extracellular solute-binding protein [K15770]
* OI450_05435: sugar ABC transporter permease [K15771]
* OI450_05430: sugar ABC transporter permease [K15772]
* OI450_08785: ABC transporter substrate-binding protein [K10192]
* OI450_10075: ABC transporter substrate-binding protein [K10192]
* OI450_10060: sugar ABC transporter permease [K10193]
* OI450_10065: carbohydrate ABC transporter permease [K10194]
* OI450_10070: ABC transporter ATP-binding protein [K10195]
* mlaC (OI450_01260): phospholipid-binding protein MlaC [K07323]
* mlaD (OI450_01255): outer membrane lipid asymmetry maintenance protein MlaD [K02067]
* mlaE (OI450_01250): lipid asymmetry maintenance ABC transporter permease subunit MlaE [K02066]
* mlaB (OI450_01265): lipid asymmetry maintenance protein MlaB [K07122]
* mlaF (OI450_01245): phospholipid ABC transporter ATP-binding protein MlaF [K02065]
* rbsB (OI450_18315): ribose ABC transporter substrate-binding protein RbsB [K10439]
* rbsC (OI450_18320): ribose ABC transporter permease [K10440]
* rbsA (OI450_18325): ribose ABC transporter ATP-binding protein RbsA [K10441; EC 7.5.2.7]
* rbsD (OI450_18330): D-ribose pyranase [K06726; EC 5.4.99.62]
* ugpB (OI450_17595): sn-glycerol-3-phosphate ABC transporter substrate-binding protein UgpB [K05813]
* OI450_03550: ABC transporter substrate-binding protein [K05813]
* ugpA (OI450_17600): sn-glycerol-3-phosphate ABC transporter permease UgpA [K05814]
* OI450_03530: sugar ABC transporter permease [K05814]
* ugpE (OI450_17605): sn-glycerol-3-phosphate ABC transporter permease UgpE [K05815]
* OI450_03535: carbohydrate ABC transporter permease [K05815]
* OI450_17610: sn-glycerol-3-phosphate import ATP-binding protein UgpC [K05816; EC 7.6.2.10]
* OI450_03545: ABC transporter ATP-binding protein [K05816; EC 7.6.2.10]
* pstS (OI450_18470): phosphate ABC transporter substrate-binding protein PstS [K02040]
* OI450_04410: PstS family phosphate ABC transporter substrate-binding protein [K02040]
* pstC (OI450_18475): phosphate ABC transporter permease PstC [K02037]
* OI450_06990: ABC transporter permease subunit [K02037]
* pstA (OI450_18480): phosphate ABC transporter permease PstA [K02038]
* pstA (OI450_06985): phosphate ABC transporter permease PstA [K02038]
* pstB (OI450_18485): phosphate ABC transporter ATP-binding protein PstB [K02036; EC 7.3.2.1]
* pstB (OI450_06980): phosphate ABC transporter ATP-binding protein PstB [K02036; EC 7.3.2.1]
* OI450_11930: ABC transporter permease [K10015]
* OI450_11935: histidine ABC transporter permease HisQ [K10016]
* hisP (OI450_11925): histidine ABC transporter ATP-binding protein HisP [K10017; EC 7.4.2.1]
* OI450_11940: lysine/arginine/ornithine ABC transporter substrate-binding protein [K10014]
* glnH (OI450_06905): glutamine ABC transporter substrate-binding protein GlnH [K10036]
* glnP (OI450_06900): glutamine ABC transporter permease GlnP [K10037]
* glnQ (OI450_06895): glutamine ABC transporter ATP-binding protein GlnQ [K10038; EC 7.4.2.1]
* artJ (OI450_07350): arginine ABC transporter substrate-binding protein [K09996]
* artJ (OI450_07365): arginine ABC transporter substrate-binding protein [K09997]
* artM (OI450_07355): arginine ABC transporter permease ArtM [K09998]
* artQ (OI450_07360): arginine ABC transporter permease ArtQ [K09999]
* artP (OI450_07370): arginine ABC transporter ATP-binding protein ArtP [K10000; EC 7.4.2.1]
* OI450_12640: amino acid ABC transporter substrate-binding protein [K10001]
* gltK (OI450_12650): glutamate/aspartate ABC transporter permease GltK [K10002]
* OI450_12645: amino acid ABC transporter permease [K10003]
* OI450_12655: amino acid ABC transporter ATP-binding protein [K10004; EC 7.4.2.1]
* OI450_16900: transporter substrate-binding domain-containing protein [K10018]
* OI450_16890: ABC transporter permease [K10019]
* OI450_16885: ABC transporter permease subunit [K10020]
* OI450_16895: ATP-binding cassette domain-containing protein [K10021; EC 7.4.2.1]
* OI450_01005: amino acid ABC transporter substrate-binding protein [K09969]
* OI450_01000: amino acid ABC transporter permease [K09970]
* OI450_00995: amino acid ABC transporter permease [K09971]
* OI450_00990: amino acid ABC transporter ATP-binding protein [K09972; EC 7.4.2.1]
* OI450_01015: amino acid ABC transporter substrate-binding protein [K02424]
* OI450_01010: amino acid ABC transporter permease [K10009]
* OI450_02055: amino acid ABC transporter substrate-binding protein [K16961]
* OI450_02060: amino acid ABC transporter permease [K16962]
* OI450_02065: amino acid ABC transporter ATP-binding protein [K16963]
* OI450_00515: branched-chain amino acid ABC transporter substrate-binding protein [K01999]
* OI450_01970: transporter substrate-binding domain-containing protein [K01999]
* OI450_12520: ABC transporter substrate-binding protein [K01999]
* livH (OI450_00520): high-affinity branched-chain amino acid ABC transporter permease LivH [K01997]
* OI450_12515: branched-chain amino acid ABC transporter permease [K01997]
* OI450_00525: high-affinity branched-chain amino acid ABC transporter permease LivM [K01998]
* OI450_12510: branched-chain amino acid ABC transporter permease [K01998]
* livG (OI450_00530): high-affinity branched-chain amino acid ABC transporter ATP-binding protein LivG [K01995]
* OI450_12505: ABC transporter ATP-binding protein [K01995]
* OI450_12500: ABC transporter ATP-binding protein [K01996]
* OI450_07280: MetQ/NlpA family ABC transporter substrate-binding protein [K02073]
* OI450_08995: MetQ/NlpA family ABC transporter substrate-binding protein [K02073]
* OI450_13680: MetQ/NlpA family lipoprotein [K02073]
* OI450_08985: ABC transporter permease [K02072]
* OI450_13675: methionine ABC transporter permease MetI [K02072]
* OI450_08980: methionine ABC transporter ATP-binding protein [K02071]
* metN (OI450_13670): methionine ABC transporter ATP-binding protein MetN [K02071]
* urtA (OI450_09225): urea ABC transporter substrate-binding protein [K11959]
* OI450_01945: branched-chain amino acid ABC transporter permease [K11960]
* urtB (OI450_09230): urea ABC transporter permease subunit UrtB [K11960]
* OI450_01950: ABC transporter permease [K11961]
* urtC (OI450_09235): urea ABC transporter permease subunit UrtC [K11961]
* OI450_01955: ABC transporter ATP-binding protein [K11962]
* urtD (OI450_09240): urea ABC transporter ATP-binding protein UrtD [K11962]
* OI450_01960: ABC transporter ATP-binding protein [K11963]
* urtE (OI450_09245): urea ABC transporter ATP-binding subunit UrtE [K11963]
* OI450_08760: peptide ABC transporter substrate-binding protein [K15580]
* oppA (OI450_09730): oligopeptide ABC transporter substrate-binding protein OppA [K15580]
* oppB (OI450_09725): oligopeptide ABC transporter permease OppB [K15581]
* oppC (OI450_09720): oligopeptide ABC transporter permease OppC [K15582]
* OI450_09715: ATP-binding cassette domain-containing protein [K15583]
* oppF (OI450_09705): murein tripeptide/oligopeptide ABC transporter ATP binding protein OppF [K10823]
* OI450_00270: ABC transporter substrate-binding protein [K12368]
* dppB (OI450_00275): dipeptide ABC transporter permease DppB [K12369]
* dppC (OI450_00280): dipeptide ABC transporter permease DppC [K12370]
* dppD (OI450_00285): dipeptide ABC transporter ATP-binding protein [K12371]
* OI450_00290: ABC transporter ATP-binding protein [K12372]
* sapA (OI450_08700): peptide ABC transporter substrate-binding protein SapA [K19226]
* sapB (OI450_08695): putrescine ABC transporter permease SapB [K19227]
* sapC (OI450_08690): peptide ABC transporter permease SapC [K19228]
* sapD (OI450_08685): peptide ABC transporter ATP-binding protein SapD [K19229]
* sapF (OI450_08680): peptide ABC transporter ATP-binding protein SapF [K19230]
* OI450_17195: glutathione ABC transporter substrate-binding protein [K13889]
* gsiB (OI450_06595): glutathione ABC transporter substrate-binding protein GsiB [K13889]
* OI450_17190: ABC transporter permease subunit [K13890]
* gsiC (OI450_06600): glutathione ABC transporter permease GsiC [K13890]
* OI450_17185: ABC transporter permease subunit [K13891]
* gsiD (OI450_06605): glutathione ABC transporter permease GsiD [K13891]
* OI450_17200: ABC transporter ATP-binding protein [K13892]
* OI450_06590: dipeptide ABC transporter ATP-binding protein [K13892]
* OI450_07165: extracellular solute-binding protein [K13893]
* OI450_07160: microcin C ABC transporter permease YejB [K13894]
* OI450_07155: microcin C ABC transporter permease [K13895]
* yejF (OI450_07150): microcin C ABC transporter ATP-binding protein YejF [K13896]
* OI450_18015: Fe(3+) dicitrate ABC transporter substrate-binding protein FecB [K23181]
* fecD (OI450_18025): Fe(3+) dicitrate ABC transporter permease subunit FecD [K23182]
* fecC (OI450_18020): iron-dicitrate ABC transporter permease FecC [K23183]
* fecE (OI450_18030): Fe(3+) dicitrate ABC transporter ATP-binding protein FecE [K23184; EC 7.2.2.18]
* fhuD (OI450_13475): Fe(3+)-hydroxamate ABC transporter substrate-binding protein FhuD [K23227]
* fhuB (OI450_13470): Fe(3+)-hydroxamate ABC transporter permease FhuB [K23228]
* fhuC (OI450_13480): Fe3+-hydroxamate ABC transporter ATP-binding protein FhuC [K10829; EC 7.2.2.16]
* btuF (OI450_13450): vitamin B12 ABC transporter substrate-binding protein BtuF [K06858]
* btuC (OI450_08270): vitamin B12 ABC transporter permease BtuC [K06073]
* btuD (OI450_08280): vitamin B12 ABC transporter ATP-binding protein BtuD [K06074; EC 7.6.2.8]
* znuA (OI450_10395): zinc ABC transporter substrate-binding protein ZnuA [K09815]
* znuB (OI450_10405): zinc ABC transporter permease subunit ZnuB [K09816]
* znuC (OI450_10400): zinc ABC transporter ATP-binding protein ZnuC [K09817; EC 7.2.2.20]
* OI450_10005: metal ABC transporter substrate-binding protein [K11604]
* OI450_10015: metal ABC transporter permease [K11605]
* OI450_10020: metal ABC transporter permease [K11606]
* OI450_10010: manganese/iron ABC transporter ATP-binding protein [K11607]
* lolC (OI450_08230): lipoprotein-releasing ABC transporter permease subunit LolC [K09808]
* lolE (OI450_08240): lipoprotein-releasing ABC transporter permease subunit LolE [K09808]
* lolD (OI450_08235): lipoprotein-releasing ABC transporter ATP-binding protein LolD [K09810; EC 7.6.2.-]
* lptF (OI450_02635): LPS export ABC transporter permease LptF [K07091]
* lptG (OI450_02640): LPS export ABC transporter permease LptG [K11720]
* lptB (OI450_01215): LPS export ABC transporter ATP-binding protein [K06861; EC 7.5.2.5]
* ftsX (OI450_00500): permease-like cell division protein FtsX [K09811]
* ftsE (OI450_00495): cell division ATP-binding protein FtsE [K09812]
* OI450_11475: ABC transporter ATP-binding protein/permease [K14698; EC 7.-.-.-]
* OI450_11470: ABC transporter ATP-binding protein/permease [K14699; EC 7.-.-.-]
* msbA (OI450_07725): lipid A ABC transporter ATP-binding protein/permease MsbA [K11085; EC 7.5.2.6]
* OI450_04630: SmdA family multidrug ABC transporter permease/ATP-binding protein [K18889]
* OI450_04635: SmdB family multidrug efflux ABC transporter permease/ATP-binding protein [K18890]
* OI450_00900: type I secretion system permease/ATPase [K12541]
* OI450_13210: type I secretion system permease/ATPase [K12541]
* OI450_06870: type I secretion system permease/ATPase [K12536]
* OI450_11245: type I secretion system permease/ATPase [K12536]
* cydC (OI450_07435): cysteine/glutathione ABC transporter ATP-binding protein/permease CydC [K16012]
* cydD (OI450_07440): cysteine/glutathione ABC transporter permease/ATP-binding protein CydD [K16013]
* OI450_15960: ABC transporter ATP-binding protein/permease [K02471]
* OI450_05100: ABC transporter ATP-binding protein/permease [K02471]
